16bestgem Saccharina japonica: diphthamide biosynthesis I (archaea)
Organism: Saccharina japonica
3 reactions and 10 genes.

1. RXN-11371
   S-adenosyl-L-methionine + an L-histidine-[translation elongation factor 2] → a 2-[(3S)-3-amino-3-carboxypropyl]-L-histidine-[translation elongation factor 2] + S-methyl-5'-thioadenosine + H+  (cytosol)
   Genes: (SJ00721 and SJ00722) or (SJ11657) or (SJ11975) or (SJ17392) or (SJ00722) or (SJ03761) or (SJ03762) or (SJ03761 and SJ03762) or (SJ07013)

2. diphthine synthase (RXN-14326)
   3 S-adenosyl-L-methionine + a 2-[(3S)-3-amino-3-carboxypropyl]-L-histidine-[translation elongation factor 2] → a diphthine-[translation elongation factor 2] + 3 S-adenosyl-L-homocysteine + 3 H+  (cytosol)
   Genes: SJ08595

3. diphthamide synthase (DIPHTINE--AMMONIA-LIGASE-RXN)
   a diphthine-[translation elongation factor 2] + ammonium + ATP → H+ + a diphthamide-[translation elongation factor 2] + AMP + diphosphate  (cytosol)
   Genes: SJ03200